Erythritol degradation in Paenirhodobacter huangdaonensis

Class: Carbohydrate metabolism. Proteins placed by automatic annotation (unreviewed entries).

Member: L-erythrulose-1-phosphate isomerase (EC 5.3.1.33). Genes: tpiA (EOW66_04880, A0A3S3LVC2)
  L-erythrulose 1-phosphate = D-erythrulose 4-phosphate [RHEA:49588]
